4-aminobenzoate biosynthesis

Organism: Cannabis sativa Purple Kush
Source: Csativa_pkCyc enzyme list, placed on PMN pathways by enzyme name (computationally predicted pathway/genome database)

Identifier: PWY-6543
Synonyms: pABA biosynthesis I; plastidial PABA biosynthesis; PABA biosynthesis in plastids; p-aminobenzoate biosynthesis I
Pathway class: 4-Aminobenzoate Biosynthesis
Linked pathways: 4-aminobenzoate -> tetrahydrofolate biosynthesis I
Evidence in the reference record: experimental

Summary (from the reference record of this pathway):
4-Aminobenzoate is an important metabolic intermediate, leading to the biosynthesis of various products such as folates, ubiquinone (in eukaryotes), and various bacterial antibiotics (e.g.. candicidin). 4-Aminobenzoate is produced from chorismate in two steps. In the first step EC 2.6.1.85, aminodeoxychorismate synthase, synthesizes 4-amino-4-deoxychorismate from chorismate and L-glutamine. The enzyme is composed from two subunit, PabA and PabB (in some organisms they are fused together into a bifunctional protein). PabA functions as a glutaminase, but only when in complex with PabB. PabB is an aminodeoxychorismate synthase that utilizes chorismate, and the nacent ammonia derived from glutamine hydrolysis by PabA, as substrates. In the absence of PabA, PabB can utilize added ammonia (at a reduced rate) to aminate chorismate and produce 4-amino-4-deoxychorismate [PMID 1637823, 2251281]. In the second step EC 4.1.3.38, aminodeoxychorismate lyase (PabC), forms the final product. The reaction involves the elimination of pyruvate from 4-amino-4-deoxychorismate with concomitant aromatization of the cyclohexadiene ring. The enzyme is classified as an α,β-lyase of the fold-type IV family, and requires pyridoxal 5'-phosphate for activity [PMID 11011151].

Reactions in order:
1. chorismate + L-glutamine => 4-amino-4-deoxychorismate + L-glutamate (EC 2.6.1.85; PABASYN-RXN)
   enzyme: 4-amino-4-deoxychorismate synthase, encoded by PK03643.1
2. 4-amino-4-deoxychorismate => H+ + 4-aminobenzoate + pyruvate (EC 4.1.3.38; ADCLY-RXN)
   enzyme: aminodeoxychorismate lyase, encoded by PK01921.1, PK00661.1

Genes (3): PK03643.1, PK01921.1, PK00661.1
